Vitamin B12 metabolism in Brachyspira aalborgi PC5099IV
Subsystem of AGORA2 Brachyspira aalborgi PC5099IV, a genome-scale metabolic model of Brachyspira aalborgi PC5099IV, version 2.01. It holds 6 reactions and 1 gene.

- ATP + Cobinamide + H+ ⇌ Adenosyl cobinamide + triphosphate(5-) in the cytosol. Cobinamide adenyltransferase (EC 2.5.1.17), no gene assigned. MetaNetX MNXR81868.
- Adenosyl cobinamide + ATP → Adenosyl cobinamide phosphate + ADP + H+ in the cytosol. Adenosyl cobinamide kinase (EC 2.7.1.156), no gene assigned. MetaNetX MNXR81559.
- Adenosyl cobinamide phosphate + GTP + H+ → Adenosine-GDP-cobinamide + Diphosphate in the cytosol. Adenosyl cobinamide phosphate guanyltransferase (EC 2.7.1.156), no gene assigned. MetaNetX MNXR356.
- Adenosine-GDP-cobinamide + N1-(alpha-D-ribosyl)-5,6-dimethylbenzimidazole → Adenosylcobalamin + GMP + H+ in the cytosol. Adenosylcobalamin 5-phosphate synthase (EC 3.1.3.73), no gene assigned. MetaNetX MNXR81563.
- 2 S-Adenosyl-L-methionine + Coproporphyrinogen III → 2 CO2 + 2 5-Deoxyadenosine + 2 L-methionine + Protoporphyrinogen IX in the cytosol. Oxygen Independent coproporphyrinogen-III oxidase (EC 1.3.99.22), no gene assigned. MetaNetX MNXR1273.
- N1-(5-Phospho-alpha-D-ribosyl)-5,6-dimethylbenzimidazole + H2O → phosphate + N1-(alpha-D-ribosyl)-5,6-dimethylbenzimidazole in the cytosol. alpha-ribazole 5-phosphate phosphatase (EC 3.1.3.-), encoded by Brachyspira_aalborgi_PC5099IV__.RAST.CDS.1596. MetaNetX MNXR4671.